EMBL GEMs Staphylococcus auricularis DSM 20609: Pentose phosphate pathway
Organism: Staphylococcus auricularis DSM 20609
8 reactions and 7 genes.
The model file names no subsystems; reactions are grouped by the subsystem or pathway that their identifiers have in BiGG, VMH, KEGG or MetaCyc, so a group may be only a fragment of its pathway.

- D-Glucose 6-phosphate + NADP+ <-> 6-phospho-D-glucono-1,5-lactone + H+ + NADPH in the cytosol. Glucose 6-phosphate dehydrogenase (EC 1.1.1.49), encoded by zwf [WP_059107325_1].
- 6-phospho-D-glucono-1,5-lactone + H2O -> 6-Phospho-D-gluconate + H+ in the cytosol. 6-phosphogluconolactonase (EC 3.1.1.31), encoded by pglS [WP_059107767_1].
- 6-Phospho-D-gluconate + NADP+ -> CO2 + NADPH + D-Ribulose 5-phosphate in the cytosol. Phosphogluconate dehydrogenase (EC 1.1.1.44), encoded by gndA [WP_059107322_1].
- D-Ribulose 5-phosphate <-> D-Xylulose 5-phosphate in the cytosol. Ribulose 5-phosphate 3-epimerase (EC 5.1.3.1), encoded by rpe [WP_059106707_1].
- Alpha-D-Ribose 5-phosphate + D-Xylulose 5-phosphate <-> Glyceraldehyde 3-phosphate + Sedoheptulose 7-phosphate in the cytosol. Transketolase (EC 2.2.1.1), encoded by tkt [WP_059106935_1].
- Glyceraldehyde 3-phosphate + Sedoheptulose 7-phosphate <-> D-Erythrose 4-phosphate + D-Fructose 6-phosphate in the cytosol. Transaldolase (EC 2.2.1.2), encoded by I6G39_RS04770 [WP_059108151_1].
- D-Erythrose 4-phosphate + D-Xylulose 5-phosphate <-> D-Fructose 6-phosphate + Glyceraldehyde 3-phosphate in the cytosol. Transketolase (EC 2.2.1.1), encoded by tkt [WP_059106935_1].
- Alpha-D-Ribose 5-phosphate <-> D-Ribulose 5-phosphate in the cytosol. Ribose-5-phosphate isomerase (EC 5.3.1.6), encoded by rpiA [WP_059107491_1].

Genes: zwf, gndA, pglS, rpe, rpiA, I6G39_RS04770, tkt